A KEGG organism pathway
Organism: Paracidovorax citrulli (Prokaryotes > Bacteria > Betaproteobacteria > Paracidovorax)
Derived from the reference map by orthology, which does not show that the pathway is active here.

Reaction sequence 1:
Step 1: Phosphoenolpyruvate + CO2 => Oxaloacetate. Orthophosphate + Oxaloacetate <=> H2O + Phosphoenolpyruvate + CO2 (R00345, EC 4.1.1.31). Catalysed by phosphoenolpyruvate carboxylase: Aave_2000.
Step 2: Oxaloacetate => (S)-Malate. (S)-Malate + NAD+ <=> Oxaloacetate + NADH + H+ (R00342, EC 1.1.1.37). Catalysed by malate dehydrogenase: Aave_2206.

Reaction sequence 2 (genes listed for only part of it):
Step 1: CO2 + D-Ribulose 1,5-bisphosphate => 3-Phospho-D-glycerate. Reaction R00024. No gene is listed for this step.
Step 2: 3-Phospho-D-glycerate => 3-Phospho-D-glyceroyl phosphate. ATP + 3-Phospho-D-glycerate <=> ADP + 3-Phospho-D-glyceroyl phosphate (R01512, EC 2.7.2.3). Catalysed by phosphoglycerate kinase: Aave_4693.
Step 3: 3-Phospho-D-glyceroyl phosphate => D-Glyceraldehyde 3-phosphate. D-Glyceraldehyde 3-phosphate + Orthophosphate + NAD+ <=> 3-Phospho-D-glyceroyl phosphate + NADH + H+ (R01061, EC 1.2.1.12). Catalysed by glyceraldehyde 3-phosphate dehydrogenase (phosphorylating): Aave_4588.
Step 4: D-Glyceraldehyde 3-phosphate <=> Glycerone phosphate (R01015, EC 5.3.1.1). Catalysed by triosephosphate isomerase (TIM): Aave_1261.
Step 5: D-Glyceraldehyde 3-phosphate + Glycerone phosphate => D-Fructose 1,6-bisphosphate. D-Fructose 1,6-bisphosphate <=> Glycerone phosphate + D-Glyceraldehyde 3-phosphate (R01068, EC 4.1.2.13). Catalysed by fructose-bisphosphate aldolase, class II: Aave_4576.
Step 6: D-Fructose 1,6-bisphosphate => D-Fructose 6-phosphate. D-Fructose 1,6-bisphosphate + H2O <=> D-Fructose 6-phosphate + Orthophosphate (R00762, EC 3.1.3.11). Catalysed by fructose-1,6-bisphosphatase I: Aave_1843.
Step 7: D-Fructose 6-phosphate + D-Glyceraldehyde 3-phosphate <=> D-Erythrose 4-phosphate + D-Xylulose 5-phosphate (R01067, EC 2.2.1.1). Catalysed by transketolase: Aave_4585.
Step 8: D-Erythrose 4-phosphate + Glycerone phosphate => Sedoheptulose 1,7-bisphosphate. Sedoheptulose 1,7-bisphosphate <=> Glycerone phosphate + D-Erythrose 4-phosphate (R01829, EC 4.1.2.13). Catalysed by fructose-bisphosphate aldolase, class II: Aave_4576.
Step 9: From the product of step 7: D-Erythrose 4-phosphate + D-Fructose 6-phosphate => Sedoheptulose 7-phosphate + D-Glyceraldehyde 3-phosphate. Sedoheptulose 7-phosphate + D-Glyceraldehyde 3-phosphate <=> D-Erythrose 4-phosphate + D-Fructose 6-phosphate (R08575, EC 2.2.1.2). Catalysed by transaldolase: Aave_0943.
Step 10: From the product of step 8: Sedoheptulose 1,7-bisphosphate => Sedoheptulose 7-phosphate. Reaction R01845. No gene is listed for this step.
Step 11: Sedoheptulose 7-phosphate + D-Glyceraldehyde 3-phosphate <=> D-Ribose 5-phosphate + D-Xylulose 5-phosphate (R01641, EC 2.2.1.1). Catalysed by transketolase: Aave_4585.
Step 12: D-Ribose 5-phosphate <=> D-Ribulose 5-phosphate (R01056, EC 5.3.1.6). Catalysed by ribose 5-phosphate isomerase A: Aave_2456.
Step 13: From the product of step 11: D-Xylulose 5-phosphate => D-Ribulose 5-phosphate. D-Ribulose 5-phosphate <=> D-Xylulose 5-phosphate (R01529, EC 5.1.3.1). Catalysed by ribulose-phosphate 3-epimerase: Aave_0438.
Step 14: D-Ribulose 5-phosphate => D-Ribulose 1,5-bisphosphate. Reaction R01523. No gene is listed for this step.

Further reactions:
- (S)-Malate <=> Pyruvate + CO2. (S)-Malate + NADP+ <=> Pyruvate + CO2 + NADPH + H+ (R00216, EC 1.1.1.40). Catalysed by malate dehydrogenase (oxaloacetate-decarboxylating)(NADP+): Aave_1095, Aave_4759.

This pathway is Carbon fixation in photosynthetic organisms - Paracidovorax citrulli.
KEGG pathway aav00710
Class: Metabolism > Energy metabolism

Modules complete in this genome:
- CAM (Crassulacean acid metabolism), dark (M00168)
